One subsystem of AGORA2 Staphylococcus succinus SNUC 1280, a genome-scale metabolic model of Staphylococcus succinus SNUC 1280, version 2.01: 12 reactions and 11 genes.

- 5-amino-1-(5-phospho-D-ribosyl)imidazole-4-carboxylate + H+ => 5-amino-1-(5-phospho-D-ribosyl)imidazole + CO2 in the cytosol. 5aizc decarboxylase (EC 4.1.1.21), encoded by (BU060_RS03965 and BU060_RS03960) or BU060_RS03960 or BU060_RS03965.
- Adenosine + H2O + H+ => Inosine + Ammonium in the cytosol. Adenosine Deaminase (EC 3.5.4.4), encoded by BU060_RS02075.
- Inosine + phosphate <=> Hypoxanthine + alpha-D-Ribose 1-phosphate in the cytosol. Purine-Nucleoside Phosphorylase (Inosine) (EC 2.4.2.1, 2.4.2.15), encoded by BU060_RS02525.
- Deoxyinosine + phosphate <=> 2-Deoxy-D-ribose 1-phosphate + Hypoxanthine in the cytosol. Purine-Nucleoside Phosphorylase (Deoxyinosine) (EC 2.4.2.1, 2.4.2.4), encoded by BU060_RS02525.
- 2-deoxyadenosine + phosphate <=> 2-Deoxy-D-ribose 1-phosphate + Adenine in the cytosol. Purine-Nucleoside Phosphorylase (Deoxyadenosine) (EC 2.4.2.1), encoded by BU060_RS02525.
- Deoxyguanosine + phosphate <=> 2-Deoxy-D-ribose 1-phosphate + Guanine in the cytosol. Purine-Nucleoside Phosphorylase (Deoxyguanosine) (EC 2.4.2.1, 2.4.2.4), encoded by BU060_RS02525.
- Guanosine + phosphate <=> Guanine + alpha-D-Ribose 1-phosphate in the cytosol. Purine-Nucleoside Phosphorylase (Guanosine) (EC 2.4.2.1, 2.4.2.15), encoded by BU060_RS02525.
- Adenosine + H2O => Adenine + D-ribose in the cytosol. adenosine hydrolase (EC 3.2.2.8), encoded by BU060_RS04000 or BU060_RS07275.
- Allantoin + H2O => allantoate + H+ in the cytosol. allantoinase (EC 3.5.2.5), encoded by BU060_RS09950.
- NAD+ + (-)-Ureidoglycolate => H+ + NADH + Oxalureate in the cytosol. ureidoglycolate dehydrogenase (EC 1.1.1.154), encoded by BU060_RS09920 or BU060_RS09915.
- NADP+ + (-)-Ureidoglycolate <=> H+ + NADPH + Oxalureate in the cytosol. (S)-urdglyc[c]:nad[c]P+ oxidoreductase (EC 1.1.1.154), encoded by BU060_RS09915 or BU060_RS09920.
- Diphosphate + Xanthosine 5-phosphate <=> 5-Phospho-alpha-D-ribose 1-diphosphate + Xanthine in the cytosol. Xanthine phosphoribosyltransferase, reversible (EC 2.4.2.22, 2.4.2.8), encoded by BU060_RS05465 or BU060_RS02680.

Subsystem: Purine catabolism